Chlorocyclohexane and chlorobenzene degradation - Spirosoma sp. KCTC 42546
KEGG pathway spik00361
Organism: Spirosoma sp. KCTC 42546 (Prokaryotes > Bacteria > Bacteroidota > Spirosoma)
Projected from a reference pathway through KEGG orthologs, so not all of it need apply to this organism.
Only part of this genome's gene assignments is listed here.
Class: Metabolism > Xenobiotics biodegradation and metabolism

Reactions:
2,5-Dichloro-carboxymethylenebut-2-en-4-olide => 2,5-Dichloro-4-oxohex-2-enedioate. 2,5-Dichloro-carboxymethylenebut-2-en-4-olide + H2O <=> 2,5-Dichloro-4-oxohex-2-enedioate (R06835, EC 3.1.1.45). Catalysed by carboxymethylenebutenolidase: EXU85_17540, EXU85_34835.
cis-2-Chloro-4-carboxymethylenebut-2-en-1,4-olide => 2-Chloromaleylacetate. cis-2-Chloro-4-carboxymethylenebut-2-en-1,4-olide + H2O <=> 2-Chloromaleylacetate (R05511, EC 3.1.1.45). Catalysed by carboxymethylenebutenolidase: EXU85_17540, EXU85_34835.
trans-4-Carboxymethylenebut-2-en-4-olide => 2-Maleylacetate. trans-4-Carboxymethylenebut-2-en-4-olide + H2O <=> 2-Maleylacetate (R06838, EC 3.1.1.45). Catalysed by carboxymethylenebutenolidase: EXU85_17540, EXU85_34835.
cis-4-Carboxymethylenebut-2-en-4-olide => 2-Maleylacetate. cis-4-Carboxymethylenebut-2-en-4-olide + H2O <=> 2-Maleylacetate (R03893, EC 3.1.1.45). Catalysed by carboxymethylenebutenolidase: EXU85_17540, EXU85_34835.
Protoanemonin => cis-Acetylacrylate. Protoanemonin + H2O <=> cis-Acetylacrylate (R05510, EC 3.1.1.45). Catalysed by carboxymethylenebutenolidase: EXU85_17540, EXU85_34835.
2,3,5-Trichlorodienelactone => 2,3,5-Trichloromaleylacetate. 2,3,5-Trichlorodienelactone + H2O <=> 2,3,5-Trichloromaleylacetate (R09136, EC 3.1.1.45). Catalysed by carboxymethylenebutenolidase: EXU85_17540, EXU85_34835.
